EMBL GEMs Mycobacterium peregrinum CSUR P2098: Alternate Carbon Metabolism
Organism: Mycobacterium peregrinum CSUR P2098
87 reactions and 104 genes.
The model file names no subsystems; reactions are grouped by the subsystem or pathway that their identifiers have in BiGG, VMH, KEGG or MetaCyc, so a group may be only a fragment of its pathway.

- H2O + 2-Hydroxyhepta-2-4-dienedioate => 2,4-Dihydroxyhept-2-enedioate in the cytosol. 2hh24dd hydratase, encoded by WP_055111203.1.
- 2,4-Dihydroxyhept-2-enedioate => Pyruvate + Succinic semialdehyde in the cytosol. 2,4-dihydroxyhept-2-ene-1,7-dioic acid aldolase (EC 4.1.2.52), encoded by WP_055111201.1.
- Methylisocitrate <=> Pyruvate + Succinate in the cytosol. Methylisocitrate lyase (EC 4.1.3.30), encoded by WP_055115735.1.
- Succinyl-CoA + 3-Methylbutanoic acid <=> Succinate + Isovaleryl-CoA in the cytosol. 3-oxoacid CoA-transferase (Succinyl-CoA: 3-methylbutanoate), encoded by WP_055118414.1.
- 4-Methyl-2-oxopentanoate + CoA + Ferredoxin (oxidized form 4:2) <=> CO2 + H+ + Isovaleryl-CoA + Ferredoxin (reduced form 4:2) in the cytosol. 4-methyl-2-oxopentaoate dehydrogenase (ferredoxin), no gene assigned.
- (S)-3-Methyl-2-oxopentanoate + CoA + Ferredoxin (oxidized form 4:2) <=> CO2 + H+ + 2-Methylbutanoyl-CoA + Ferredoxin (reduced form 4:2) in the cytosol. 3-methyl-2-oxopentanoate dehydrogenase (ferredoxin), no gene assigned.
- Propanoyl-CoA + Succinate => Propionate (n-C3:0) + Succinyl-CoA in the cytosol. Propanoyl-CoA: succinate CoA-transferase (EC 2.8.3.1), encoded by WP_055118414.1.
- Succinyl-CoA => (R)-Methylmalonyl-CoA in the cytosol. Methylmalonyl-CoA mutase (EC 5.4.99.2), encoded by WP_055109992.1 or (WP_003880180.1 and WP_055116053.1) or (WP_055113787.1 and WP_055120092.1).
- (R)-Methylmalonyl-CoA <=> (S)-Methylmalonyl-CoA in the cytosol. Methylmalonyl-CoA epimerase (EC 5.1.99.1), encoded by WP_055116143.1 or WP_055117628.1.
- 3-hydroxycinnamic acid + H+ + NADH + O2 => 2,3-dihydroxicinnamic acid + H2O + NAD+ in the cytosol. 3-hydroxycinnamate hydroxylase (EC 1.14.13.127), encoded by WP_055112396.1 or WP_082449302.1.
- 2,3-dihydroxicinnamic acid + O2 => H+ + 2-hydroxy-6-ketononatrienedioate in the cytosol. 2,3-dihydroxycinnamate 1,2-dioxygenase (EC 1.13.11.16), encoded by WP_082449043.1.
- H2O + 2-hydroxy-6-ketononatrienedioate => Fumarate + H+ + 2-Oxopent-4-enoate in the cytosol. 2-hydroxy-6-ketononotrienedioate hydrolase (EC 3.7.1.14), encoded by hsaD.
- H2O + 2-Oxopent-4-enoate => 4-Hydroxy-2-oxopentanoate in the cytosol. 2-oxopent-4-enoate hydratase (EC 4.2.1.80), encoded by WP_055111203.1 or WP_055117812.1.
- 4-Hydroxy-2-oxopentanoate => Acetaldehyde + Pyruvate in the cytosol. 4-hydroxy-2-oxopentanoate aldolase (EC 4.1.3.39), encoded by WP_055117808.1.
- Acetaldehyde + H2O + NAD+ => Acetate + 2 H+ + NADH in the cytosol. Aldehyde dehydrogenase (acetaldehyde, NAD) (EC 1.2.1.5), encoded by WP_055111216.1 or WP_055111459.1 or WP_055112162.1 or WP_055113426.1 or WP_055117015.1 or WP_082449064.1 or (WP_043368063.1 and WP_055111819.1).
- Acetaldehyde + H2O + NADP+ => Acetate + 2 H+ + NADPH in the cytosol. Aldehyde dehydrogenase (acetaldehyde, NADP) (EC 1.2.1.5), encoded by WP_055111459.1.
- 3-(3-hydroxy-phenyl)propionate + H+ + NADH + O2 => 3-(2,3-Dihydroxyphenyl)propanoate + H2O + NAD+ in the cytosol. 3-(3-hydroxy-phenyl)propionate hydroxylase (EC 1.14.13.127), encoded by WP_055112396.1 or WP_082449302.1.
- 3-(2,3-Dihydroxyphenyl)propanoate + O2 => H+ + 2-Hydroxy-6-oxonona-2,4-diene-1,9-dioate in the cytosol. 2,3-dihydroxypheylpropionate 1,2-dioxygenase (EC 1.13.11.16), encoded by WP_082449043.1.
- H2O + 2-Hydroxy-6-oxonona-2,4-diene-1,9-dioate => H+ + 2-Oxopent-4-enoate + Succinate in the cytosol. 2-hydroxy-6-ketonona-2,4-dienedioic acid hydrolase (EC 3.7.1.14), encoded by hsaD.
- 5-Dehydro-D-gluconate + H+ + NADPH <=> D-Gluconate + NADP+ in the cytosol. 5-dehydro-D-gluconate reductase (EC 1.1.1.69), encoded by WP_055113522.1 or WP_055119014.1 or WP_055119415.1.
- ATP + D-Gluconate => 6-Phospho-D-gluconate + ADP + H+ in the cytosol. Gluconokinase (EC 2.7.1.12), encoded by WP_055114000.1.
- N-Acetyl-D-glucosamine 6-phosphate + H2O => Acetate + D-Glucosamine 6-phosphate in the cytosol. N-acetylglucosamine-6-phosphate deacetylase (EC 3.5.1.25), encoded by WP_055112319.1.
- D-Glucosamine 6-phosphate + H2O => D-Fructose 6-phosphate + Ammonium in the cytosol. Glucosamine-6-phosphate deaminase (EC 3.5.99.6), encoded by WP_055112317.1.
- D-Mannose 6-phosphate <=> D-Fructose 6-phosphate in the cytosol. Mannose-6-phosphate isomerase (EC 5.3.1.8), encoded by WP_055111979.1.
- NAD+ + D-Sorbitol 6-phosphate <=> D-Fructose 6-phosphate + H+ + NADH in the cytosol. Sorbitol-6-phosphate dehydrogenase (EC 1.1.1.140), encoded by WP_055116693.1.
- D-Glyceraldehyde + H+ + NADH <=> Glycerol + NAD+ in the cytosol. Alcohol dehydrogenase (glycerol) (EC 1.1.1.72), encoded by WP_055111540.1 or WP_055113592.1.
- ATP + Glycerol => ADP + Glycerol 3-phosphate + H+ in the cytosol. Glycerol kinase (EC 2.7.1.30), encoded by WP_055117929.1 or WP_055118214.1.
- NAD+ + Butanol <=> Butanal + H+ + NADH in the cytosol. Alcohol dehydrogenase (butanol) (EC 1.1.1, 1.1.1.-), encoded by WP_055119569.1.
- Butanal + H2O + NAD+ => Butyrate (n-C4:0) + 2 H+ + NADH in the cytosol. Aldehyde dehydrogenase (butanal, NAD), encoded by WP_055117015.1.
- H2O + NAD+ + Phenylacetaldehyde <=> 2 H+ + NADH + Phenylacetic acid in the cytosol. Aldehyde dehydrogenase (phenylacetaldehyde, NAD) (EC 1.2.1.5), encoded by WP_055112563.1 or WP_055113061.1 or WP_055117015.1.
- ATP + CoA + Phenylacetic acid => AMP + Phenylacetyl-CoA + Diphosphate in the cytosol. Phenylacetate-CoA ligase (EC 6.2.1.30), encoded by WP_055110557.1.
- H+ + NADPH + O2 + Phenylacetyl-CoA => H2O + NADP+ + Ring 1,2-epoxyphenylacetyl-CoA in the cytosol. Ring 1,2-phenylacetyl-CoA epoxidase (NADPH), no gene assigned.
- Ring 1,2-epoxyphenylacetyl-CoA <=> 2-oxepin-2(3H)-ylideneacetyl-CoA in the cytosol. Ring 1,2-epoxyphenylacetyl-CoA isomerase (oxepin-CoA forming), encoded by WP_082448921.1.
- 2-oxepin-2(3H)-ylideneacetyl-CoA + 2 H2O + NADP+ => 3-oxo-5,6-dehydrosuberyl-CoA + 2 H+ + NADPH in the cytosol. Oxepin-CoA hydrolase/ 3-oxo-5,6-dehydrosuberyl-CoA semialdehyde dehydrogenase (NADP+), encoded by WP_055111289.1.
- 3-oxo-5,6-dehydrosuberyl-CoA + CoA => 2,3-dehydroadipyl-CoA + Acetyl-CoA in the cytosol. 3-oxo-5,6-dehydrosuberyl-CoA thiolase (EC 2.3.1.223), encoded by WP_055116771.1 and WP_082448921.1.
- 2,3-dehydroadipyl-CoA + H2O <=> (3S)-3-Hydroxyadipyl-CoA in the cytosol. 2,3-dehydroadipyl-CoA hydratase (EC 4.2.1.17), encoded by WP_055117759.1.
- (3S)-3-Hydroxyadipyl-CoA + NAD+ <=> H+ + NADH + 3-Oxoadipyl-CoA in the cytosol. 3-hydroxyadipyl-CoA dehydrogenase (NAD+) (EC 1.1.1.35), no gene assigned.
- L-Arabinose <=> L-Ribulose in the cytosol. L-arabinose isomerase (EC 5.3.1.4), no gene assigned.
- ATP + L-Ribulose => ADP + H+ + L-Ribulose 5-phosphate in the cytosol. L-ribulokinase (L-ribulose) (EC 2.7.1.16), no gene assigned.
- L-Ribulose 5-phosphate <=> D-Xylulose 5-phosphate in the cytosol. L-ribulose-phosphate 4-epimerase (EC 5.1.3.4), encoded by WP_055115697.1.
- L-Arginine + H2O => L-Citrulline + Ammonium in the cytosol. Arginine deiminase (EC 3.5.3.6), encoded by WP_055110009.1 or arcA.
- H2O + Cyclic diguanosine monophosphate => H+ + 5-Phosphoguanylyl(3->5)guanosine in the cytosol. 3,5-cyclic-nucleotide phosphodiesterase, encoded by WP_019344279.1 or WP_055111477.1 or WP_055112414.1 or WP_055115001.1 or WP_055116703.1.
- 2-Dehydro-3-deoxy-D-gluconate + ATP => 2-Dehydro-3-deoxy-D-gluconate 6-phosphate + ADP + H+ in the cytosol. 2-dehydro-3-deoxygluconokinase (EC 2.7.1.45), encoded by WP_055115603.1.
- Formyl-CoA + Oxalate <=> Formate + Oxalyl-CoA in the cytosol. Formyl-CoA Transferase (EC 2.8.3.16), encoded by WP_055111340.1 or WP_055112435.1 or WP_055115993.1.
- D-Galactarate => 5-Dehydro-4-deoxy-D-glucarate + H2O in the cytosol. Galactarate dehydratase (EC 4.2.1.42), no gene assigned.
- 5-Dehydro-4-deoxy-D-glucarate => 2-Hydroxy-3-oxopropanoate + Pyruvate in the cytosol. 5-dehydro-4-deoxyglucarate aldolase (EC 4.1.2.20), encoded by WP_055112995.1.
- Hydroxypyruvate <=> 2-Hydroxy-3-oxopropanoate in the cytosol. Hydroxypyruvate isomerase (EC 5.3.1.22), encoded by WP_055120556.1.
- 2-Hydroxy-3-oxopropanoate + H+ + NADH <=> (R)-Glycerate + NAD+ in the cytosol. Tartronate semialdehyde reductase (EC 1.1.1.60), encoded by WP_055113421.1 or ACZYZ2_RS00670 or WP_082448851.1.
- ATP + D-Galactose <=> ADP + Alpha-D-Galactose 1-phosphate + H+ in the cytosol. Galactokinase (EC 2.7.1.6), encoded by WP_055110239.1.
- Alpha-D-Galactose 1-phosphate + UDPglucose <=> D-Glucose 1-phosphate + UDPgalactose in the cytosol. UDPglucose--hexose-1-phosphate uridylyltransferase (EC 2.7.7.12), no gene assigned.
- Maltopentaose + Phosphate <=> D-Glucose 1-phosphate + Maltotetraose in the cytosol. Maltodextrin phosphorylase (maltopentaose) (EC 2.4.1.1), no gene assigned.
- D-Glucose 1-phosphate <=> D-Glucose 6-phosphate in the cytosol. Phosphoglucomutase (EC 5.4.2.5), encoded by WP_055112343.1 or WP_055119871.1.
- D-Glucose 6-phosphate + UDPglucose => H+ + Alpha,alpha'-Trehalose 6-phosphate + UDP in the cytosol. Alpha,alpha-trehalose-phosphate synthase (UDP-forming) (EC 2.4.1.15), encoded by WP_019345940.1.
- H2O + Alpha,alpha'-Trehalose 6-phosphate => D-Glucose 6-phosphate + D-Glucose in the cytosol. Trehalose-6-phosphate hydrolase (EC 3.2.1.93), encoded by WP_055116136.1.
- H2O + Alpha,alpha'-Trehalose 6-phosphate => Phosphate + Trehalose in the cytosol. Trehalose-phosphatase (EC 3.1.3.12), encoded by WP_055117960.1.
- Trehalose <=> Maltose in the cytosol. Maltose trehalose isomerase (EC 5.4.99.16), encoded by WP_055118842.1 or WP_055118844.1.
- Maltose + Maltotriose => D-Glucose + Maltotetraose in the cytosol. Amylomaltase (maltotriose) (EC 2.4.1.25), encoded by WP_055114571.1.
- Maltose + Maltotetraose => D-Glucose + Maltopentaose in the cytosol. Amylomaltase (maltotetraose) (EC 2.4.1.25), encoded by WP_055114571.1.
- Maltose + Maltopentaose => D-Glucose + Maltohexaose in the cytosol. Amylomaltase (maltopentaose) (EC 2.4.1.25), encoded by WP_055114571.1.
- Maltose + Maltohexaose => D-Glucose + Maltoheptaose in the cytosol. Amylomaltase (maltohexaose) (EC 2.4.1.25), encoded by WP_055114571.1.
- H2O + Maltotetraose => D-Glucose + Maltotriose in the cytosol. Maltodextrin glucosidase (maltotetraose), encoded by WP_055114449.1.
- H2O + Maltotriose => D-Glucose + Maltose in the cytosol. Maltodextrin glucosidase (maltotriose) (EC 3.2.1.20), encoded by WP_055114449.1.
- UDPglucose <=> UDPgalactose in the cytosol. UDPglucose 4-epimerase (EC 5.1.3.2), encoded by WP_055111321.1 or WP_055118076.1 or WP_055118900.1 or WP_082448810.1 or WP_082449108.1.
- ATP + D-Fructose => ADP + D-Fructose 6-phosphate + H+ in the cytosol. Hexokinase (D-fructose:ATP) (EC 2.7.1.4), encoded by WP_055117301.1 or WP_082448882.1.
- H+ + Hydroxypyruvate + NADH => (R)-Glycerate + NAD+ in the cytosol. Hydroxypyruvate reductase (NADH) (EC 1.1.1.81), encoded by WP_055111672.1 or WP_055118048.1 or WP_055120413.1.
- H+ + Hydroxypyruvate + NADPH => (R)-Glycerate + NADP+ in the cytosol. Hydroxypyruvate reductase (NADPH) (EC 1.1.1.81), encoded by WP_055118048.1.
- Myo-Inositol + NADP+ <=> H+ + NADPH + 2-Inosose in the cytosol. Ketoinositol reductase, encoded by WP_055111152.1.
- H2O + L-Lactaldehyde + NAD+ => 2 H+ + L-Lactate + NADH in the cytosol. Lactaldehyde dehydrogenase (EC 1.2.1.22), encoded by WP_055111459.1 or WP_055111540.1 or WP_055113426.1 or WP_055117015.1 or WP_055119569.1.
- H+ + L-Lactaldehyde + NADH <=> (S)-Propane-1,2-diol + NAD+ in the cytosol. Lacaldehyde reductase (S-propane-1,2-diol forming) (EC 1.1.1.77), encoded by WP_055119118.1.
- (S)-Propane-1,2-diol => H2O + Propanal in the cytosol. Propanediol dehydratase (EC 4.2.1.28), encoded by WP_055109833.1 and WP_055109835.1 and WP_055109836.1.
- H2O + NADP+ + Propanal => 2 H+ + NADPH + Propionate (n-C3:0) in the cytosol. Aldehyde dehydrogenase (propanal, NADP), encoded by WP_055111459.1.
- D-Malate + NAD+ => CO2 + NADH + Pyruvate in the cytosol. Malate decarboxylating oxidoreductase (decarboxylating) (EC 1.1.1.83), encoded by WP_055110866.1.
- 2-Methylcitrate => Cis-2-Methylaconitate + H2O in the cytosol. 2-methylcitrate dehydratase (EC 4.2.1.79), encoded by WP_055120419.1.
- Cis-2-Methylaconitate + H2O <=> Methylisocitrate in the cytosol. 2-methylisocitrate dehydratase (EC 4.2.1.99), encoded by WP_055110373.1.
- 2-Phosphoglycolate + H2O => Glycolate + Phosphate in the cytosol. Phosphoglycolate phosphatase (EC 3.1.3.18), encoded by WP_055110396.1 or WP_055115174.1 or WP_055119409.1 or WP_055119871.1 or WP_082448793.1.
- Glycolate + Ubiquinone-8 => Glyoxylate + Ubiquinol-8 in the cytosol. Glycolate oxidase, encoded by WP_055116333.1.
- Glycolate + Menaquinone 8 => Glyoxylate + Menaquinol 8 in the cytosol. Glycolate oxidase, encoded by WP_055116333.1.
- 2-Demethylmenaquinone 8 + Glycolate => 2-Demethylmenaquinol 8 + Glyoxylate in the cytosol. Glycolate oxidase, encoded by WP_055116333.1.
- D-Mannose 1-phosphate <=> D-Mannose 6-phosphate in the cytosol. Phosphomannomutase (EC 5.4.2.8), encoded by WP_055109575.1 or WP_055109819.1 or WP_055111975.1.
- H2O + D-Mannose 6-phosphate => D-Mannose + Phosphate in the cytosol. Mannose 6-phosphate phosphatase, encoded by WP_055114691.1.
- ATP + D-Mannose => ADP + H+ + D-Mannose 6-phosphate in the cytosol. Hexokinase (D-mannose:ATP) (EC 2.7.1.7), no gene assigned.
- 2-Deoxy-D-ribose 1-phosphate <=> 2-Deoxy-D-ribose 5-phosphate in the cytosol. Phosphopentomutase 2 (deoxyribose) (EC 5.4.2.7), no gene assigned.
- 2-Deoxy-D-ribose 5-phosphate => Acetaldehyde + Glyceraldehyde 3-phosphate in the cytosol. Deoxyribose-phosphate aldolase (EC 4.1.2.4), encoded by WP_055110482.1.
- ATP + D-Ribose => ADP + H+ + Alpha-D-Ribose 5-phosphate in the cytosol. Ribokinase (EC 2.7.1.15), encoded by WP_055115557.1.
- 2-Oxoglutarate + O2 + Taurine => Aminoacetaldehyde + CO2 + H+ + Sulfite + Succinate in the cytosol. Taurine dioxygenase (EC 1.14.11.17), encoded by WP_055109727.1 or WP_055113391.1 or WP_055120199.1.
- D-Xylose <=> D-Xylulose in the cytosol. Xylose isomerase (EC 5.3.1.5), no gene assigned.
- ATP + D-Xylulose => ADP + H+ + D-Xylulose 5-phosphate in the cytosol. Xylulokinase (EC 2.7.1.17), no gene assigned.

Genes: WP_055111203.1, WP_055112396.1, WP_082449302.1, WP_055113522.1, WP_055119014.1, WP_055119415.1, WP_055112319.1, WP_055111540.1, WP_055113592.1, WP_055119569.1, WP_055112563.1, WP_055113061.1, WP_055117015.1, WP_055111216.1, WP_055111459.1, WP_055112162.1, WP_055113426.1, WP_082449064.1, WP_043368063.1, WP_055111819.1, WP_055114571.1, WP_055110009.1, arcA, WP_019344279.1, WP_055111477.1, WP_055112414.1, WP_055115001.1, WP_055116703.1, WP_055115603.1, WP_055117759.1, WP_082449043.1, WP_055111201.1, WP_055110482.1, WP_055111340.1, WP_055112435.1, WP_055115993.1, WP_055112317.1, WP_055110239.1, WP_055112995.1, WP_055116333.1, WP_055117929.1, WP_055118214.1, WP_055114000.1, WP_055117301.1, WP_082448882.1, hsaD, WP_055117808.1, WP_055120556.1, WP_055111672.1, WP_055118048.1, WP_055120413.1, WP_055111152.1, WP_055119118.1, WP_055110866.1, WP_055111979.1, WP_055120419.1, WP_055115735.1, WP_055110373.1, WP_055114449.1, WP_055116143.1, WP_055117628.1, WP_055109992.1, WP_003880180.1, WP_055116053.1, WP_055113787.1, WP_055120092.1, WP_055114691.1, WP_055118842.1, WP_055118844.1, WP_055118414.1, WP_055117812.1, WP_055111289.1, WP_055116771.1, WP_082448921.1, WP_055110557.1, WP_055110396.1, WP_055115174.1, WP_055119409.1, WP_055119871.1, WP_082448793.1, WP_055112343.1, WP_055109575.1, WP_055109819.1, WP_055111975.1, WP_055109833.1, WP_055109835.1, WP_055109836.1, WP_055115557.1, WP_055115697.1, WP_055116693.1, WP_055109727.1, WP_055113391.1, WP_055120199.1, WP_055116136.1, WP_055117960.1, WP_019345940.1, WP_055113421.1, ACZYZ2_RS00670, WP_082448851.1, WP_055111321.1, WP_055118076.1, WP_055118900.1, WP_082448810.1, WP_082449108.1